Organism: Equus caballus

Receptors in cell-cell communication lists:
1. ADGRG6: listed by ConnectomeDB2025; inferred from the human pair; PMID 25118328
2. DDR1: listed by ConnectomeDB2025; inferred from the human pair; PMID 9659900
3. DDR2: listed by ConnectomeDB2025; inferred from the human pair; PMID 9659900
4. ITGA2: listed by ConnectomeDB2025; inferred from the human pair; PMID 10381815, 12123670
5. ITGB1: listed by ConnectomeDB2025; inferred from the human pair; PMID 10381815, 12123670

Ligand: COL4A2